A KEGG organism pathway
Organism: Vibrio lentus (Prokaryotes > Bacteria > other Gammaproteobacteria > Vibrio)
Derived from the reference map by orthology, which does not show that the pathway is active here.

Reaction sequence 1 (genes listed for only part of it)
1. L-Glutamate => 4-Aminobutanoate. L-Glutamate <=> 4-Aminobutanoate + CO2 (R00261, EC 4.1.1.15). Catalysed by glutamate decarboxylase: ISX51_11745, ISX51_21255.
2. 4-Aminobutanoate <=> Succinate semialdehyde. Reaction R01648 or R10178. No gene is listed for this step.
3. Succinate semialdehyde => Succinate. Succinate semialdehyde + NAD+ + H2O <=> Succinate + NADH + H+ (R00713, EC 1.2.1.16). Catalysed by succinate-semialdehyde dehydrogenase / glutarate-semialdehyde dehydrogenase: ISX51_16695. Alternatively: Succinate semialdehyde + NADP+ + H2O <=> Succinate + NADPH + H+ (R00714, EC 1.2.1.16, 1.2.1.79). Catalysed by succinate-semialdehyde dehydrogenase / glutarate-semialdehyde dehydrogenase: ISX51_16695.

Further reactions
  Acetyl-CoA <=> Acetoacetyl-CoA. 2 Acetyl-CoA <=> CoA + Acetoacetyl-CoA (R00238, EC 2.3.1.9). Catalysed by acetyl-CoA C-acetyltransferase: ISX51_18185.
  Acetoacetate => Acetoacetyl-CoA. ATP + Acetoacetate + CoA <=> AMP + Diphosphate + Acetoacetyl-CoA (R01357, EC 6.2.1.16). Catalysed by acetoacetyl-CoA synthetase: ISX51_22985.
  Succinate <=> Fumarate. Quinone + Succinate <=> Hydroquinone + Fumarate (R02164, EC 1.3.5.1). Catalysed by succinate dehydrogenase flavoprotein subunit: sdhA (ISX51_05675); succinate dehydrogenase iron-sulfur subunit: ISX51_05680; succinate dehydrogenase cytochrome b subunit: sdhC (ISX51_05665); succinate dehydrogenase membrane anchor subunit: sdhD (ISX51_05670); succinate dehydrogenase flavoprotein subunit: frdA (ISX51_00285); succinate dehydrogenase iron-sulfur subunit: ISX51_00290; succinate dehydrogenase subunit C: frdC (ISX51_00295); succinate dehydrogenase subunit D: frdD (ISX51_00300).
  Pyruvate => Acetyl-CoA. Acetyl-CoA + Formate <=> CoA + Pyruvate (R00212, EC 2.3.1.54). Catalysed by formate C-acetyltransferase: pflB (ISX51_06635).
  Pyruvate => (S)-2-Acetolactate. (S)-2-Acetolactate + CO2 <=> 2 Pyruvate (R00226, EC 2.2.1.6). Catalysed by acetolactate synthase I/II/III large subunit: ilvG (ISX51_01555), ISX51_08995; acetolactate synthase I/III small subunit: ilvN (ISX51_09000); acetolactate synthase II small subunit: ilvM (ISX51_01550).
  Butanal => Butanoyl-CoA. Butanal + CoA + NAD+ <=> Butanoyl-CoA + NADH + H+ (R01172, EC 1.2.1.10). Catalysed by acetaldehyde dehydrogenase / alcohol dehydrogenase: adhE (ISX51_06140).
  Crotonoyl-CoA => Butanoyl-CoA. Butanoyl-CoA + NAD+ <=> Crotonoyl-CoA + NADH + H+ (R01171, EC 1.3.1.44). Catalysed by enoyl-[acyl-carrier protein] reductase / trans-2-enoyl-CoA reductase (NAD+): ISX51_13215, ISX51_19035.
  Crotonoyl-CoA <=> (S)-3-Hydroxybutanoyl-CoA. (S)-3-Hydroxybutanoyl-CoA <=> Crotonoyl-CoA + H2O (R03026, EC 4.2.1.17). Catalysed by 3-hydroxyacyl-CoA dehydrogenase / enoyl-CoA hydratase / 3-hydroxybutyryl-CoA epimerase: fadJ (ISX51_11375); 3-hydroxyacyl-CoA dehydrogenase / enoyl-CoA hydratase / 3-hydroxybutyryl-CoA epimerase / enoyl-CoA isomerase: fadB (ISX51_01320).
  (S)-3-Hydroxybutanoyl-CoA <=> Acetoacetyl-CoA. (S)-3-Hydroxybutanoyl-CoA + NAD+ <=> Acetoacetyl-CoA + NADH + H+ (R01975, EC 1.1.1.35). Catalysed by 3-hydroxyacyl-CoA dehydrogenase / enoyl-CoA hydratase / 3-hydroxybutyryl-CoA epimerase: fadJ; 3-hydroxyacyl-CoA dehydrogenase / enoyl-CoA hydratase / 3-hydroxybutyryl-CoA epimerase / enoyl-CoA isomerase: fadB.
  (S)-3-Hydroxybutanoyl-CoA <=> (R)-3-Hydroxybutanoyl-CoA (R03276, EC 5.1.2.3). Catalysed by 3-hydroxyacyl-CoA dehydrogenase / enoyl-CoA hydratase / 3-hydroxybutyryl-CoA epimerase: fadJ; 3-hydroxyacyl-CoA dehydrogenase / enoyl-CoA hydratase / 3-hydroxybutyryl-CoA epimerase / enoyl-CoA isomerase: fadB.
  (R)-3-Hydroxybutanoyl-CoA <=> Acetoacetyl-CoA. (R)-3-Hydroxybutanoyl-CoA + NADP+ <=> Acetoacetyl-CoA + NADPH + H+ (R01977, EC 1.1.1.36). Catalysed by acetoacetyl-CoA reductase: ISX51_18180.
  (R)-3-Hydroxybutanoyl-CoA <=> Poly-beta-hydroxybutyrate. n (R)-3-Hydroxybutanoyl-CoA <=> Poly-beta-hydroxybutyrate + n CoA (R04254, EC 2.3.1.304). Catalysed by poly[(R)-3-hydroxyalkanoate] polymerase subunit PhaC: phaC (ISX51_18195).
  Maleic acid <=> Fumarate (R01087, EC 5.2.1.1). Catalysed by maleate isomerase: ISX51_22570.
  Glutaconyl-1-CoA => Crotonoyl-CoA. Glutaconyl-1-CoA <=> Crotonoyl-CoA + CO2 (R03028, EC 1.3.8.6, 7.2.4.5). Catalysed by carboxybiotin decarboxylase: ISX51_03970.

Name of this pathway: Butanoate metabolism - Vibrio lentus
KEGG pathway vle00650
Class: Metabolism > Carbohydrate metabolism
